EMBL GEMs Actinoplanes philippinensis DSM 43019: Glycolysis / Gluconeogenesis
Organism: Actinoplanes philippinensis DSM 43019
23 reactions and 40 genes.
The model file names no subsystems; reactions are grouped by the subsystem or pathway that their identifiers have in BiGG, VMH, KEGG or MetaCyc, so a group may be only a fragment of its pathway.

- Ethanol + NADP+ <=> Acetaldehyde + H+ + NADPH in the cytosol. Alcohol dehydrogenase (ethanol, NADP) (EC 1.1.1.1, 1.1.1.184, 1.1.1.2), encoded by WP_093610181.1 or WP_093615500.1.
- D-Glycerate 2-phosphate <=> H2O + Phosphoenolpyruvate in the cytosol. Enolase (EC 4.2.1.11), encoded by WP_093612695.1 or WP_093618629.1.
- ADP + H+ + Phosphoenolpyruvate => ATP + Pyruvate in the cytosol. Pyruvate kinase (EC 2.7.1.40), encoded by WP_093610527.1 or WP_093611015.1.
- L-Lactate + NAD+ <=> H+ + NADH + Pyruvate in the cytosol. L-lactate dehydrogenase (EC 1.1.1.27), encoded by WP_093622106.1.
- ATP + H2O + Pyruvate => AMP + 2 H+ + Phosphoenolpyruvate + Phosphate in the cytosol. Phosphoenolpyruvate synthase (EC 2.7.9.2), encoded by WP_093613726.1.
- NAD+ + Dihydrolipolprotein => H+ + NADH + Lipoylprotein in the cytosol. Glycine-cleavage complex (EC 1.8.1.4), encoded by WP_093610851.1 or (WP_093617002.1 and WP_093619267.1).
- ATP + D-Glucose => ADP + D-Glucose 6-phosphate + H+ in the cytosol. Hexokinase (D-glucose:ATP) (EC 2.7.1.2), encoded by WP_093610749.1 or WP_093611513.1 or WP_093618922.1 or WP_093619482.1 or WP_093620346.1.
- D-Glucose 6-phosphate <=> D-Fructose 6-phosphate in the cytosol. Glucose-6-phosphate isomerase (EC 5.3.1.9), encoded by WP_093611417.1.
- ATP + D-Fructose 6-phosphate => ADP + D-Fructose 1,6-bisphosphate + H+ in the cytosol. Phosphofructokinase (EC 2.7.1.11), encoded by WP_093611264.1 or (WP_093610721.1 and WP_093618092.1).
- D-Fructose 1,6-bisphosphate <=> Dihydroxyacetone phosphate + Glyceraldehyde 3-phosphate in the cytosol. Fructose-bisphosphate aldolase (EC 4.1.2.13), encoded by WP_093620709.1.
- Dihydroxyacetone phosphate <=> Glyceraldehyde 3-phosphate in the cytosol. Triose-phosphate isomerase (EC 5.3.1.1), encoded by WP_093610433.1.
- Glyceraldehyde 3-phosphate + NAD+ + Phosphate <=> 3-Phospho-D-glyceroyl phosphate + H+ + NADH in the cytosol. Glyceraldehyde-3-phosphate dehydrogenase (EC 1.2.1.59), encoded by WP_093610437.1 or WP_093610961.1 or WP_093612173.1.
- 3-Phospho-D-glyceroyl phosphate + H+ + NADPH => Glyceraldehyde 3-phosphate + NADP+ + Phosphate in the cytosol. Glyceraldehyde-3-phosphate dehydrogenase (NAD(P)+) (phosphorylating) (EC 1.2.1.59), encoded by WP_093612173.1.
- 3-Phospho-D-glycerate + ATP <=> 3-Phospho-D-glyceroyl phosphate + ADP in the cytosol. Phosphoglycerate kinase (EC 2.7.2.3), encoded by WP_093610435.1.
- D-Fructose 1,6-bisphosphate + H2O => D-Fructose 6-phosphate + Phosphate in the cytosol. Fructose-bisphosphatase (EC 3.1.3.11), encoded by WP_093619144.1 or WP_093619246.1.
- GTP + Oxaloacetate => CO2 + GDP + Phosphoenolpyruvate in the cytosol. PEPCK re (EC 4.1.1.32), encoded by WP_093619253.1.
- D-Glycerate 2-phosphate <=> 3-Phospho-D-glycerate in the cytosol. Phosphoglycerate mutase (EC 5.4.2.12), encoded by WP_093610679.1 or WP_093610975.1 or WP_093611986.1 or WP_093619698.1 or WP_093621548.1.
- Glycogen => Branching glycogen in the cytosol. 1,4-alpha-glucan branching enzyme (glycogen -> bglycogen) (EC 2.4.1.18), encoded by WP_093612472.1.
- Branching glycogen + Phosphate => D-Glucose 1-phosphate in the cytosol. Glycogen phosphorylase (EC 2.4.1.1), encoded by WP_093614591.1.
- ATP + D-Glucose 1-phosphate + H+ => ADPglucose + Diphosphate in the cytosol. Glucose-1-phosphate adenylyltransferase (EC 2.7.7.27), encoded by WP_093611681.1 or WP_093619661.1.
- ADPglucose => ADP + Glycogen + H+ in the cytosol. Glycogen synthase (ADPGlc) (EC 2.4.1.21), no gene assigned.
- Glycogen + Phosphate => D-Glucose 1-phosphate in the cytosol. Glycogen phosphorylase, encoded by WP_093610171.1 or WP_093612472.1 or WP_093614591.1.
- Branching glycogen => Glycogen in the cytosol. Glycogen debranching enzyme (bglycogen -> glycogen) (EC 2.4.1.18), encoded by WP_093612365.1.

Genes: WP_093610181.1, WP_093615500.1, WP_093612695.1, WP_093618629.1, WP_093620709.1, WP_093619144.1, WP_093619246.1, WP_093610437.1, WP_093610961.1, WP_093612173.1, WP_093610851.1, WP_093617002.1, WP_093619267.1, WP_093612472.1, WP_093610171.1, WP_093614591.1, WP_093612365.1, WP_093611681.1, WP_093619661.1, WP_093610749.1, WP_093611513.1, WP_093618922.1, WP_093619482.1, WP_093620346.1, WP_093622106.1, WP_093619253.1, WP_093611264.1, WP_093610721.1, WP_093618092.1, WP_093611417.1, WP_093610435.1, WP_093610679.1, WP_093610975.1, WP_093611986.1, WP_093619698.1, WP_093621548.1, WP_093613726.1, WP_093610527.1, WP_093611015.1, WP_093610433.1